Organism: Asphondylia borrichiae. Proteins placed by automatic annotation (unreviewed entries).

Member: cytochrome-c oxidase (EC 7.1.1.9). Genes: COI (G8CPB9)
  4 Fe(II)-[cytochrome c] + O2 + 8 H(+)(in) = 4 Fe(III)-[cytochrome c] + 2 H2O + 4 H(+)(out) [RHEA:11436]

Pathway: oxidative phosphorylation (energy metabolism) in Asphondylia borrichiae.
